L-phenylalanine biosynthesis in Qipengyuania algicida

Class: Amino-acid biosynthesis. Proteins placed by automatic annotation (unreviewed entries).

Sub-pathway: phenylpyruvate from prephenate
Step 1 of 1: prephenate dehydratase (EC 4.2.1.51). Genes: GRI58_12005 (A0A845AK66)
  prephenate + H(+) = 3-phenylpyruvate + CO2 + H2O [RHEA:21648]
